Alpha-ribazole biosynthesis in Duganella guangzhouensis

Class: Nucleoside biosynthesis. Proteins placed by automatic annotation (unreviewed entries).

Sub-pathway: alpha-ribazole from 5,6-dimethylbenzimidazole
Step 1 of 2: nicotinate-nucleotide--dimethylbenzimidazole phosphoribosyltransferase (EC 2.4.2.21). Genes: cobT (GJ699_33025, A0A6I2L9T4)
  5,6-dimethylbenzimidazole + nicotinate beta-D-ribonucleotide = alpha-ribazole 5'-phosphate + nicotinate + H(+) [RHEA:11196]
